MapMan bin: Vesicle trafficking > post-Golgi trafficking > clathrin coated vesicle (CCV) machinery > AP-5 cargo adaptor complex > large subunit beta (AP5B)
Species: Carica papaya
Database: MapMan bin assignment (PLAZA 5.0)
Identifier: 22.3.1.6.2
Parent bin: Vesicle trafficking > post-Golgi trafficking > clathrin coated vesicle (CCV) machinery > AP-5 cargo adaptor complex

Genes assigned to this bin (1):
- Cpa.g.sc63.15
